Organism: Panicum hallii
Source: MapMan bin assignment (PLAZA 5.0)

Genes assigned to this bin (1):
- Pahal.9G126700

MapMan bin: Lipid metabolism > lipid degradation > sphingolipid degradation > ceramidase activities > alkaline ceramidase (ACER)
Identifier: 5.7.5.2.2
Parent bin: Lipid metabolism > lipid degradation > sphingolipid degradation > ceramidase activities
